One subsystem of Gut microbiome atlas model msp_1866, a genome-scale metabolic model of unclassified Clostridium (metagenomic species pangenome msp_1866): 5 reactions.
The model file names no subsystems; reactions are grouped by the subsystem or pathway that their identifiers have in BiGG, VMH, KEGG or MetaCyc, so a group may be only a fragment of its pathway.

1. gamma-Amino-gamma-cyanobutanoate aminohydrolase, EC 3.5.5.1
   NH3 + L-Glutamate => 2 H2O + H+ + 4-Amino-4-cyanobutanoic acid  (cytosol)

2. amygdalin beta-glucosidase, EC 3.2.1.117
   H2O + (R)-Amygdalin => D-Glucose + (R)-Prunasin  (cytosol)

3. (R)-Prunasin beta-D-glucohydrolase, EC 3.2.1.118
   H2O + (R)-Prunasin => D-Glucose + Mandelonitrile  (cytosol)

4. alpha-Aminopropiononitrile aminohydrolase, EC 3.5.5.1
   NH3 + Alanine => 2 H2O + H+ + alpha-Aminopropiononitrile  (cytosol)

5. nitrilase, EC 3.5.5.1
   NH3 + L-Alanine => 2 H2O + H+ + alpha-Aminopropiononitrile  (cytosol)

Subsystem: Cyanoamino acid metabolism